Organism: Hydra vulgaris. Proteins placed by automatic annotation (unreviewed entries).

Member: tRNA 4-demethylwyosine synthase (AdoMet-dependent) (EC 4.1.3.44). Genes: TYW1 (T2M4Q0)
  N(1)-methylguanosine(37) in tRNA(Phe) + pyruvate + S-adenosyl-L-methionine = 4-demethylwyosine(37) in tRNA(Phe) + 5'-deoxyadenosine + L-methionine + CO2 + H2O [RHEA:36347]
Member: tRNA(Phe) 7-[(3-amino-3-carboxypropyl)-4-demethylwyosine(37)-N(4)]-methyltransferase (EC 2.1.1.282). Genes: TYW3 (T2MBD8), RABGGTB (T2MF58)
  4-demethyl-7-[(3S)-3-amino-3-carboxypropyl]wyosine(37) in tRNA(Phe) + S-adenosyl-L-methionine = 7-[(3S)-3-amino-3-carboxypropyl]wyosine(37) in tRNA(Phe) + S-adenosyl-L-homocysteine + H(+) [RHEA:36635]
Member: tRNA(Phe) {7-[3-amino-3-(methoxycarbonyl)propyl]wyosine(37)-N}-methoxycarbonyltransferase (EC 2.3.1.231); tRNA(Phe) [7-(3-amino-3-carboxypropyl)wyosine(37)-O]-methyltransferase (EC 2.1.1.290). Genes: LCMT2 (T2MIZ9)
  7-[(3S)-(3-amino-3-methoxycarbonyl)propyl]wyosine(37) in tRNA(Phe) + S-adenosyl-L-methionine + CO2 = wybutosine(37) in tRNA(Phe) + S-adenosyl-L-homocysteine + 2 H(+) [RHEA:37119]
  7-[(3S)-3-amino-3-carboxypropyl]wyosine(37) in tRNA(Phe) + S-adenosyl-L-methionine = 7-[(3S)-(3-amino-3-methoxycarbonyl)propyl]wyosine(37) in tRNA(Phe) + S-adenosyl-L-homocysteine [RHEA:36903]

Pathway: wybutosine-tRNA(Phe) biosynthesis (trna modification) in Hydra vulgaris.
